phaeogem Fistulifera solaris: procollagen hydroxylation and glycosylation
Organism: Fistulifera solaris
4 reactions and 43 genes.

reaction | equation | compartment | EC | gene rule | PMID
prolyl 4-hydroxylase | a [procollagen]-L-proline + 2-oxoglutarate + dioxygen -> a [procollagen] trans 4-hyroxy-L-proline + succinate + CO2 | cytosol | - | (FisN_3Lh517 and FisN_9Hh264 and FisN_3Hh517 and FisN_9Lh264) or (FisN_11Lh228 and FisN_11Hh228) or (FisN_8Hh299 and FisN_8Lh299) or (FisN_7Lh012 and FisN_7Hh012) or (FisN_17Hh253 and FisN_7Lh012 and FisN_7Hh012 and FisN_17Lh253) or (FisN_26Hu053) or (FisN_20Lh258 and FisN_5Hh187 and FisN_20Lh149 and FisN_5Lh187 and FisN_20Hh149 and FisN_20Hh006 and FisN_20Lh006) or (FisN_20Hh258) or (FisN_7Hh360 and FisN_11Lh228 and FisN_7Lh360 and FisN_11Hh228) or (FisN_17Hh253 and FisN_17Lh253) or (FisN_34Hh031 and FisN_34Lh027 and FisN_17Lh117 and FisN_3Lh461 and FisN_34Hh027 and FisN_3Hh461 and FisN_17Hh117 and FisN_34Lh031) or (FisN_1Lh115 and FisN_1Hh115 and FisN_21Hh011 and FisN_21Lh011) or (FisN_7Hh360 and FisN_7Lh360) or (FisN_34Hh031 and FisN_34Lh027 and FisN_17Lh117 and FisN_3Lh461 and FisN_34Hh027 and FisN_3Hh461 and FisN_17Hh117 and FisN_34Lh031 and FisN_20Hh258) or (FisN_34Hh031 and FisN_34Lh027 and FisN_17Lh117 and FisN_3Lh461 and FisN_1Lh676 and FisN_3Hh461 and FisN_17Hh117 and FisN_34Hh027 and FisN_34Lh031 and FisN_20Hh258 and FisN_1Hu675) or (FisN_19Hh216 and FisN_19Lh216) or (FisN_30Lh057) | -
procollagen-lysine,2-oxoglutarate 5-dioxygenase 1 | a [procollagen]-L-lysine + dioxygen + 2-oxoglutarate -> a [procollagen]-(5R)-5-hydroxy-L-lysine + CO2 + succinate | cytosol | - | (FisN_12Hh101) or (FisN_23Hu137) or (FisN_12Lh101) | -
lysyl hydroxylase/galactosyltransferase/ glucosyltransferase | UDP-α-D-galactose + a [procollagen]-(5R)-5-hydroxy-L-lysine -> a [procollagen]-(5R)-5-O-(β-D-galactosyloxy)-L-lysine + H+ + UDP | cytosol | - | FisN_12Lh101 | -
lysyl hydroxylase/galactosyltransferase/ glucosyltransferase | UDP-α-D-glucose + a [procollagen]-(5R)-5-O-(β-D-galactosyloxy)-L-lysine -> a [procollagen]-(5R)-5-O-[α-D-glucosyl-(1→2)-β-D-galactosyl]-5-hydroxy-L-lysine + UDP + H+ | cytosol | - | FisN_12Lh101 | -